# Protein homeostasis > ubiquitin-proteasome system > ubiquitin-fold protein deconjugation > UFM deconjugation

Organism: Malus domestica
Source: MapMan bin assignment (PLAZA 5.0)

Protein homeostasis > ubiquitin-proteasome system > ubiquitin-fold protein deconjugation > UFM deconjugation > UFM1-specific protease (2):
MD14G1166100, MD06G1160100

Identifier: 19.2.3.4
Parent bin: Protein homeostasis > ubiquitin-proteasome system > ubiquitin-fold protein deconjugation
Child terms with annotated genes: Protein homeostasis > ubiquitin-proteasome system > ubiquitin-fold protein deconjugation > UFM deconjugation > UFM1-specific protease (2)
